Myo-inositol degradation into D-glucuronate in Zosterops hypoxanthus

Class: Polyol metabolism. Proteins placed by automatic annotation (unreviewed entries).

Sub-pathway: D-glucuronate from myo-inositol
Step 1 of 1: inositol oxygenase (EC 1.13.99.1). Genes: Miox (ZOSHYP_R14789, A0A7L2KMP8)
  myo-inositol + O2 = D-glucuronate + H2O + H(+) [RHEA:23696]
